Organism: Oryza sativa Kitaake
Source: MapMan bin assignment (PLAZA 5.0)

Genes assigned to this bin (5):
OsKitaake03g281300, OsKitaake12g221000, OsKitaake10g112800, OsKitaake06g259500, OsKitaake03g041700

MapMan bin: Vesicle trafficking > post-Golgi trafficking > vesicle tethering > RAB-GTPase activities > F-class RAB GTPase
Identifier: 22.3.4.1.6
Parent bin: Vesicle trafficking > post-Golgi trafficking > vesicle tethering > RAB-GTPase activities
